3-deoxy-D-manno-octulosonate biosynthesis in Flagellimonas meridianipacifica

Class: Carbohydrate biosynthesis. Proteins placed by automatic annotation (unreviewed entries).

Sub-pathway: 3-deoxy-D-manno-octulosonate from D-ribulose 5-phosphate
Step 2 of 3: 3-deoxy-8-phosphooctulonate synthase (EC 2.5.1.55). Genes: CLV81_2259 (A0A2T0M8R6)
  D-arabinose 5-phosphate + phosphoenolpyruvate + H2O = 3-deoxy-alpha-D-manno-2-octulosonate-8-phosphate + phosphate [RHEA:14053]
